A KEGG organism pathway
Organism: Frateuria edaphi (Prokaryotes > Bacteria > other Gammaproteobacteria > Frateuria)
Derived from the reference map by orthology, which does not show that the pathway is active here.

Reactions:
- Propenoyl-CoA <=> 3-Hydroxypropionyl-CoA. 3-Hydroxypropionyl-CoA <=> Propenoyl-CoA + H2O (R03045, EC 4.2.1.17). Catalysed by 3-hydroxyacyl-CoA dehydrogenase / enoyl-CoA hydratase / 3-hydroxybutyryl-CoA epimerase: LQ772_09140.
- Oxaloacetate + Propanoyl-CoA <=> 2-Methylcitrate. 2-Methylcitrate + CoA <=> Propanoyl-CoA + Oxaloacetate + H2O (R00931, EC 2.3.3.5). Catalysed by 2-methylcitrate synthase: prpC (LQ772_10730).
- 2-Methylcitrate => (Z)-But-2-ene-1,2,3-tricarboxylate. 2-Methylcitrate <=> (Z)-But-2-ene-1,2,3-tricarboxylate + H2O (R04424, EC 4.2.1.79). Catalysed by 2-methylcitrate dehydratase: LQ772_10715.
- (Z)-But-2-ene-1,2,3-tricarboxylate <=> (2S,3R)-3-Hydroxybutane-1,2,3-tricarboxylate. (2S,3R)-3-Hydroxybutane-1,2,3-tricarboxylate <=> (Z)-But-2-ene-1,2,3-tricarboxylate + H2O (R04425, EC 4.2.1.99). Catalysed by aconitate hydratase A / 2-methylisocitrate dehydratase: acnA (LQ772_06370).
- (2S,3R)-3-Hydroxybutane-1,2,3-tricarboxylate <=> Succinate. (2S,3R)-3-Hydroxybutane-1,2,3-tricarboxylate <=> Pyruvate + Succinate (R00409, EC 4.1.3.30). Catalysed by isocitrate/methylisocitrate lyase: aceA (LQ772_15680); methylisocitrate lyase: prpB (LQ772_10735).
- Propanoyl-CoA <=> Propionyladenylate. Propionyladenylate + CoA <=> AMP + Propanoyl-CoA (R00926, EC 6.2.1.1). Catalysed by acetyl-CoA synthetase: acs (LQ772_16785).
- Propionyladenylate <=> Propanoate. ATP + Propanoate <=> Diphosphate + Propionyladenylate (R01354, EC 6.2.1.1). Catalysed by acetyl-CoA synthetase: acs.
- Thiamin diphosphate + 2-Oxobutanoate => 2-(alpha-Hydroxypropyl)thiamine diphosphate. 2-Oxobutanoate + Thiamin diphosphate <=> 2-(alpha-Hydroxypropyl)thiamine diphosphate + CO2 (R10996, EC 1.2.4.4). Catalysed by 2-oxoisovalerate dehydrogenase E1 component subunit alpha: pdhA (LQ772_13875); 2-oxoisovalerate dehydrogenase E1 component subunit beta: LQ772_13880; 2-oxoisovalerate dehydrogenase E1 component: LQ772_10195.
- 2-(alpha-Hydroxypropyl)thiamine diphosphate + Enzyme N6-(lipoyl)lysine <=> Enzyme N6-(S-propyldihydrolipoyl)lysine + Thiamin diphosphate (R10997, EC 1.2.4.4). Catalysed by 2-oxoisovalerate dehydrogenase E1 component subunit alpha: pdhA; 2-oxoisovalerate dehydrogenase E1 component subunit beta: LQ772_13880; 2-oxoisovalerate dehydrogenase E1 component: LQ772_10195.
- Enzyme N6-(S-propyldihydrolipoyl)lysine => Enzyme N6-(dihydrolipoyl)lysine + Propanoyl-CoA. Propanoyl-CoA + Enzyme N6-(dihydrolipoyl)lysine <=> CoA + Enzyme N6-(S-propyldihydrolipoyl)lysine (R10998, EC 2.3.1.168). Catalysed by 2-oxoisovalerate dehydrogenase E2 component (dihydrolipoyl transacylase): LQ772_13885.
- Enzyme N6-(dihydrolipoyl)lysine => Enzyme N6-(lipoyl)lysine. Enzyme N6-(dihydrolipoyl)lysine + NAD+ <=> Enzyme N6-(lipoyl)lysine + NADH + H+ (R07618, EC 1.8.1.4). Catalysed by dihydrolipoyl dehydrogenase: lpdA (LQ772_01010), lpdA (LQ772_09800).
- Propanoate <=> Propanoyl phosphate. ATP + Propanoate <=> ADP + Propanoyl phosphate (R01353, EC 2.7.2.1). Catalysed by acetate kinase: LQ772_08490.
- Propenoyl-CoA => Propanoyl-CoA. Propanoyl-CoA + NADP+ <=> Propenoyl-CoA + NADPH + H+ (R00919, EC 1.3.1.-). Catalysed by acrylyl-CoA reductase (NADPH): LQ772_09810.
- Acetyl-CoA => Malonyl-CoA. ATP + Acetyl-CoA + HCO3- <=> ADP + Orthophosphate + Malonyl-CoA (R00742, EC 6.4.1.2). Catalysed by acetyl-CoA carboxylase, biotin carboxylase subunit: accC (LQ772_14675); acetyl-CoA carboxylase carboxyl transferase subunit alpha: LQ772_12780; acetyl-CoA carboxylase carboxyl transferase subunit beta: accD (LQ772_06160); acetyl-CoA carboxylase biotin carboxyl carrier protein: accB (LQ772_14670).
- Succinate <=> Succinyl-CoA. ATP + Succinate + CoA <=> ADP + Orthophosphate + Succinyl-CoA (R00405, EC 6.2.1.5). Catalysed by succinyl-CoA synthetase alpha subunit: sucD (LQ772_13090); succinyl-CoA synthetase beta subunit: sucC (LQ772_13095).

This pathway is Propanoate metabolism - Frateuria edaphi.
KEGG pathway fed00640
Class: Metabolism > Carbohydrate metabolism

Modules complete in this genome:
- Methylcitrate cycle (M00982)
